GDP-alpha-D-mannose biosynthesis in Junco hyemalis

Class: Nucleotide-sugar biosynthesis. Proteins placed by automatic annotation (unreviewed entries).

Sub-pathway: alpha-D-mannose 1-phosphate from D-fructose 6-phosphate
Step 1 of 2: mannose-6-phosphate isomerase (EC 5.3.1.8). Genes: ENSJHYG00000014760.1 (A0A8C5JJG0)
  D-mannose 6-phosphate = D-fructose 6-phosphate [RHEA:12356]
Step 2 of 2: phosphomannomutase (EC 5.4.2.8). Genes: ENSJHYG00000017358.1 (A0A8C5JR36), ENSJHYG00000001149.1 (A0A8C5NIP6)
  alpha-D-mannose 1-phosphate = D-mannose 6-phosphate [RHEA:11140]

Not placed at a step:
Other members. Genes: ENSJHYG00000006317.1 (A0A8C5IQY8)
